5-phospho-alpha-D-ribose 1-diphosphate biosynthesis in Oleiagrimonas soli

Class: Metabolic intermediate biosynthesis. Proteins placed by automatic annotation (unreviewed entries).

Sub-pathway: 5-phospho-alpha-D-ribose 1-diphosphate from D-ribose 5-phosphate (route I)
Step 1 of 1: ribose-phosphate diphosphokinase (EC 2.7.6.1). Genes: prs (LF63_0111250, A0A099CT91)
  D-ribose 5-phosphate + ATP = 5-phospho-alpha-D-ribose 1-diphosphate + AMP + H(+) [RHEA:15609]
